(R)-mevalonate biosynthesis in Leishmania mexicana MHOM/GT/2001/U1103

Class: Metabolic intermediate biosynthesis. Proteins placed by automatic annotation (unreviewed entries).

Sub-pathway: (R)-mevalonate from acetyl-CoA
Step 3 of 3: hydroxymethylglutaryl-CoA reductase (NADPH) (EC 1.1.1.34). Genes: LMXM_29_3190 (E9B193)
  (R)-mevalonate + 2 NADP(+) + CoA = (3S)-3-hydroxy-3-methylglutaryl-CoA + 2 NADPH + 2 H(+) [RHEA:15989]
